L-valine biosynthesis in Agaricus bisporus var. burnettii JB137-S8

Class: Amino-acid biosynthesis. Proteins placed by automatic annotation (unreviewed entries).

Sub-pathway: L-valine from pyruvate
Step 1 of 4: acetolactate synthase (EC 2.2.1.6). Genes: AGABI1DRAFT_77233 (K5XRZ2)
  2 pyruvate + H(+) = (2S)-2-acetolactate + CO2 [RHEA:25249]
Step 2 of 4: ketol-acid reductoisomerase (NADP(+)) (EC 1.1.1.86); ketol-acid reductoisomerase [NAD(P)(+)] (EC 1.1.1.383). Genes: AGABI1DRAFT_75099 (K5XUD6)
  (2R)-2,3-dihydroxy-3-methylbutanoate + NADP(+) = (2S)-2-acetolactate + NADPH + H(+) [RHEA:22068]
  (2R,3R)-2,3-dihydroxy-3-methylpentanoate + NADP(+) = (S)-2-ethyl-2-hydroxy-3-oxobutanoate + NADPH + H(+) [RHEA:13493]
Step 3 of 4: dihydroxy-acid dehydratase (EC 4.2.1.9). Genes: AGABI1DRAFT_113857 (K5X7V2), AGABI1DRAFT_55639 (K5XBJ6)
  (2R,3R)-2,3-dihydroxy-3-methylpentanoate = (S)-3-methyl-2-oxopentanoate + H2O [RHEA:27694]
  (2R)-2,3-dihydroxy-3-methylbutanoate = 3-methyl-2-oxobutanoate + H2O [RHEA:24809]

Not placed at a step:
Other members. Genes: AGABI1DRAFT_105758 (K5XCJ1), AGABI1DRAFT_110516 (K5XK50)
